# Chromatin organisation > organelle machinery > SWI-B chromatin-remodeling complexes > component SWIB

Organism: Cardamine hirsuta
Source: MapMan bin assignment (PLAZA 5.0)

Genes assigned to this bin (4):
CARHR031060, CARHR077600, CARHR129790, CARHR242480

Identifier: 12.6.1.1
Parent bin: Chromatin organisation > organelle machinery > SWI-B chromatin-remodeling complexes
